A KEGG organism pathway
Organism: Acinetobacter ursingii (Prokaryotes > Bacteria > other Gammaproteobacteria > Acinetobacter)
Derived from the reference map by orthology, which does not show that the pathway is active here.
Only part of this genome's gene assignments is listed here.

Reactions
* UDP-glucose => UDP-glucuronate. UDP-glucose + H2O + 2 NAD+ <=> UDP-glucuronate + 2 NADH + 2 H+ (R00286, EC 1.1.1.22). Catalysed by UDPglucose 6-dehydrogenase: URS_1207.

The pathway described above: Ascorbate and aldarate metabolism - Acinetobacter ursingii
KEGG pathway aug00053
Class: Metabolism > Carbohydrate metabolism
